MapMan bin: Solute transport > carrier-mediated transport > IT superfamily > putative silicon efflux transporter (LSI2)
Species: Trifolium pratense
Database: MapMan bin assignment (PLAZA 5.0)
Identifier: 24.2.7.2
Parent bin: Solute transport > carrier-mediated transport > IT superfamily

Genes assigned to this bin (2):
- TPR.G29211
- TPR.G29212
